Gut microbiome atlas model msp_0233, a genome-scale metabolic model of unclassified Lachnoclostridium (metagenomic species pangenome msp_0233): subsystems with one or two reactions
The model file names no subsystems; reactions are grouped by the subsystem or pathway that their identifiers have in BiGG, VMH, KEGG or MetaCyc, so a group may be only a fragment of its pathway.

(aminomethyl)phosphonate degradation
1. Pyrophosphate phosphohydrolase (rxn00001), EC 3.6.1.1
   H2O + PPi → 2 Phosphate + 2 H+  (cytosol)

pyruvate fermentation to acetate and lactate I
1. pyruvate:NAD+ 2-oxidoreductase (CoA-acetylating) (rxn00154), EC 1.2.4.1, 1.8.1.4, 2.3.1.12, 1.2.1.51
   NAD + CoA + Pyruvate → NADH + CO2 + Acetyl-CoA  (cytosol)

Taurine and hypotaurine metabolism
1. Acetyl-CoA:orthophosphate acetyltransferase (rxn00173), EC 2.3.1.8
   Phosphate + Acetyl-CoA + H+ ⇌ CoA + Acetylphosphate  (cytosol)
2. ATP:acetate phosphotransferase (rxn00225), EC 2.7.2.1, 2.7.2.15
   ADP + Acetylphosphate → ATP + Acetate + H+  (cytosol)

superoxide radicals degradation
1. Superoxide:superoxide oxidoreductase (rxn00206), EC 1.15.1.1
   2 O2- → O2 + H2O2  (cytosol)

Carbon fixation pathways in prokaryotes
1. (3S)-Citryl-CoA oxaloacetate-lyase (rxn00259), EC 4.1.3.34
   Acetyl-CoA + Oxaloacetate → (3S)-Citryl-CoA  (cytosol)

D-Alanine metabolism
1. L-Alanine racemase (rxn00283), EC 5.1.1.1
   L-Alanine ⇌ D-Alanine  (cytosol)
2. D-AlanineD-Alanine ligase (ADP-forming) (rxn00851), EC 6.3.2.4
   ATP + 2 D-Alanine → ADP + Phosphate + H+ + Ala-Ala  (cytosol)

superpathway of chorismate metabolism
1. GTP 7,8-8,9-dihydrolase (rxn00299), EC 3.5.4.16
   H2O + GTP → Formate + H+ + 7,8-Dihydroneopterin 3'-triphosphate  (cytosol)

Glutathione metabolism
1. glutathione hydralase (periplasmic) (rxn00350), EC 2.3.2.2, 3.4.11.4
   H2O + GSH ⇌ L-Glutamate + Cys-Gly  (cytosol)
2. membrane alanyl aminopeptidase (rxn00650), EC 3.4.11.2, 3.4.11.1, 3.4.11.23, 3.4.13.3
   H2O + Cys-Gly ⇌ Glycine + L-Cysteine  (cytosol)

S-methyl-5-thio-alpha-D-ribose 1-phosphate degradation II
1. O-Acetyl-L-homoserine acetate-lyase (adding methanethiol) (rxn00453), EC 2.5.1.49, 4.2.99.10
   MTTL + O-Acetyl-L-homoserine → Acetate + L-Methionine + H+  (cytosol)

beta-Alanine metabolism
1. beta-Aminopropion aldehyde:NAD+ oxidoreductase (rxn00653), EC 1.2.1.3
   H2O + NAD + 3-Aminopropanal → NADH + 2 H+ + beta-Alanine  (cytosol)

beta-alanine biosynthesis II
1. Propanoate:CoA ligase (AMP-forming) (rxn00674), EC 6.2.1.17, 6.2.1.1
   ATP + CoA + H+ + Propionate → PPi + AMP + Propionyl-CoA  (cytosol)

glycerol degradation V
1. Phosphoenolpyruvate:glycerone phosphotransferase (rxn00745), EC 2.7.1.121
   Phosphoenolpyruvate + Glycerone → Pyruvate + Glycerone-phosphate  (cytosol)

choline-O-sulfate degradation
1. Choline sulfate sulfohydrolase (rxn00756), EC 3.1.6.6
   H2O + Choline sulfate → Sulfate + H+ + Choline  (cytosol)

Carbon fixation in photosynthetic organisms
1. D-Fructose 6-phosphate:D-glyceraldehyde-3-phosphate glycolaldehyde (rxn00785), EC 2.2.1.1
   D-fructose-6-phosphate + Glyceraldehyde3-phosphate ⇌ D-Xylulose5-phosphate + D-Erythrose4-phosphate  (cytosol)
2. Sedoheptulose 1,7-bisphosphate D-glyceraldehyde-3-phosphate-lyase (rxn01334), EC 4.1.2.13
   Sedoheptulose 1,7-bisphosphate ⇌ Glycerone-phosphate + D-Erythrose4-phosphate  (cytosol)

Biotin metabolism
1. Biotin:CoA ligase (AMP-forming) (rxn00792), EC 6.2.1.11, 6.3.4.9, 6.3.4.10, 6.3.4.11, 6.3.4.15
   PPi + Biotinyl-5-AMP → ATP + H+ + BIOT  (cytosol)
2. Biotinyl-5'-AMP:apo-[carboxylase] ligase (AMP-forming) (rxn06864), EC 6.3.4.9, 6.3.4.10, 6.3.4.11, 6.3.4.15
   Biotinyl-5-AMP + Apo-[carboxylase] → AMP + Holo-[carboxylase]  (cytosol)

Synthesis and degradation of ketone bodies
1. (S)-3-Hydroxy-3-methylglutaryl-CoA acetoacetate-lyase (rxn00991), EC 4.1.3.4
   HMG-CoA ⇌ Acetyl-CoA + Acetoacetate  (cytosol)
2. (R)-3-Hydroxybutanoate:NAD+ oxidoreductase (rxn00992), EC 1.1.1.30
   NAD + (R)-3-Hydroxybutanoate ⇌ NADH + H+ + Acetoacetate  (cytosol)

succinoglycan biosynthesis
1. UDP galactose:undecaprenyl-phosphate galactose phosphotransferase (rxn01119), EC 2.7.8.6
   UDP-galactose + Undecaprenylphosphate ⇌ UMP + alpha-D-Galactosyl-diphosphoundecaprenol  (cytosol)

4-hydroxyphenylacetate degradation
1. 4-hydroxy-2-oxo-heptandioate succinate semialdehyde-lyase (rxn01202), EC 4.1.2.-
   4-Hydroxy-2-ketopimelate ⇌ Pyruvate + 4-Oxobutanoate  (cytosol)

L-idonate degradation
1. D-Gluconate:NAD+ 5-oxidoreductase (rxn01276), EC 1.1.1.69
   NADH + H+ + 5-Dehydrogluconate → NAD + GLCN  (cytosol)
2. D-Gluconate:NADP+ 5-oxidoreductase (rxn01278), EC 1.1.1.69
   NADPH + H+ + 5-Dehydrogluconate → NADP + GLCN  (cytosol)

sedoheptulose bisphosphate bypass
1. ATP:Sedoheptulose 7-phosphate 1-phosphotransferase (rxn01343), EC 2.7.1.11
   ATP + Sedoheptulose7-phosphate → ADP + Sedoheptulose 1,7-bisphosphate  (cytosol)

C5-Branched dibasic acid metabolism
1. cis-Aconitate carboxy-lyase (rxn01605), EC 4.1.1.6
   H+ + cis-Aconitate → CO2 + Itaconate  (cytosol)
2. L-Citramalyl-CoA hydro-lyase (rxn01805), EC 4.2.1.56
   L-Citramalyl-CoA ⇌ H2O + Itaconyl-CoA  (cytosol)

L-lysine biosynthesis I
1. L-Aspartate-4-semialdehyde hydro-lyase (adding pyruvate and (rxn01644), EC 4.2.1.52
   Pyruvate + L-Aspartate4-semialdehyde → 2 H2O + H+ + Dihydrodipicolinate  (cytosol)

Polyketide sugar unit biosynthesis
1. dTDP-4-amino-4,6-dideoxy-D-glucose:2-oxoglutarate aminotransferase (rxn01999), EC 2.6.1.33
   2-Oxoglutarate + dTDP-4-amino-4,6-dideoxy-D-glucose → L-Glutamate + dTDP-4-oxo-6-deoxy-D-glucose  (cytosol)
2. dTDP-4-oxo-2,6-dideoxy-D-glucose:NADP+ 3-oxidoreductase (rxn14275), EC 1.1.1.-
   NADPH + H+ + dTDP-3,4-dioxo-2,6-dideoxy-D-glucose ⇌ NADP + dTDP-4-oxo-2,6-dideoxy-D-glucose  (cytosol)

Tropane, piperidine and pyridine alkaloid biosynthesis
1. pseudotropine:NADP+ 3-oxidoreductase (rxn02033), EC 1.1.1.206, 1.1.1.236
   NADPH + H+ + Tropinone → NADP + Tropine  (cytosol)
2. (E)-cinnamoyl-CoA:(R)-phenyllactate CoA-transferase (rxn07603), EC 2.8.3.17
   PLCT + (E)-Cinnamoyl-CoA ⇌ (E)-Cinnamate + (R)-Phenyllactyl-CoA  (cytosol)

superpathway of pentose and pentitol degradation
1. D-Arabinonate hydro-lyase (rxn02172), EC 4.2.1.5
   D-Arabinonate → H2O + 2-Dehydro-3-deoxy-D-xylonate  (cytosol)

methylglyoxal degradation VI
1. (R)-Propane-1,2-diol:NAD+ oxidoreductase (rxn02209), EC 1.1.1.77
   NADH + H+ + D-Lactaldehyde → NAD + (R)-1,2-Propanediol  (cytosol)

L-asparagine degradation III (mammalian)
1. N4-(beta-N-Acetyl-D-glucosaminyl)-L-asparagine amidohydrolase (rxn02452), EC 3.5.1.26
   H2O + N4-(Acetyl-beta-D-glucosaminyl)asparagine ⇌ L-Aspartate + H+ + N-Acetyl-beta-D-glucosaminylamine  (cytosol)

superpathway of seleno-compound metabolism
1. O3-Acetyl-L-serine acetate-lyase (adding hydrogen sulfide) (rxn02571), EC 2.5.1.47
   O-Acetyl-L-serine + Selenide ⇌ Acetate + H+ + Selenocysteine  (cytosol)

Caprolactam degradation
1. epsilon-Caprolactone lactonohydrolase (rxn02663), EC 3.1.1.17
   H2O + 2-Oxepanone → H+ + 6-Hydroxyhexanoate  (cytosol)

D-Arginine and D-ornithine metabolism
1. D-threo-2,4-diaminopentanoate:NADP+ oxidoreductase(phosphorylating) (rxn02931), EC 1.2.1.12, 1.4.1.12
   H2O + NADP + 2,4-Diaminopentanoate ⇌ NADPH + NH3 + H+ + 2-Amino-4-oxopentanoate  (cytosol)

enterobacterial common antigen biosynthesis
1. dTDP-4-amino-4,6-dideoxy-D-galactose:2-oxoglutarate aminotransferase (rxn03066), EC 2.6.1.59, 2.6.1.33
   2-Oxoglutarate + dTDP-4-amino-4,6-dideoxy-D-galactose → L-Glutamate + dTDP-4-oxo-6-deoxy-D-glucose  (cytosol)

lactose degradation II
1. 3-Ketolactose galactohydrolase (rxn03273), EC 3.2.1.23
   H2O + 3-Ketolactose → beta-D-Glucose + 3-Keto-beta-D-galactose  (cytosol)

Phenylpropanoid biosynthesis
1. beta-D-Glucosyl-2-coumarinate glucohydrolase (rxn03402), EC 3.2.1.21
   H2O + beta-D-Glucosyl-2-coumarinate → D-Glucose + 2-Coumarinate  (cytosol)
2. S-adenosyl-L-methionine:caffeoyl-CoA 3-O-methyltransferase (rxn04432), EC 2.1.1.104
   S-Adenosyl-L-methionine + 5-Hydroxyferuloyl-CoA ⇌ S-Adenosyl-homocysteine + H+ + Sinapoyl-CoA  (cytosol)

Styrene degradation
1. rxn03798, EC 2.8.3.1
   Acetate + Lactoyl-CoA ⇌ Acetyl-CoA + L-Lactate  (cytosol)
2. AMID5 (rxn03839), EC 3.5.1.4
   H2O + Acrylamide → NH3 + Acrylate  (cytosol)

Atrazine degradation
1. 4-(Ethylamino)-2-hydroxy-6-(isopropylamino)-1,3,5-triazine (rxn03845), EC 3.5.99.3
   Ethylamine + N-Isopropylammelide → H2O + H+ + Hydroxyatrazine  (cytosol)
2. 4-(ethylamino)-2-hydroxy-6-(isopropylamino)-1,3,5-triazine (rxn07177), EC 3.5.99.3
   H2O + 2-Chloro-4-hydroxy-6-amino-1,3,5-triazine ⇌ H+ + Cl- + Ammelide  (cytosol)

poly(ribitol phosphate) wall teichoic acid biosynthesis I (B. subtilis)
1. UDP-N-acetyl-D-mannosamine:N-acetyl-beta-D- (rxn03852), EC 2.4.1.187
   UDP-N-acetyl-D-mannosamine + Undecaprenyl diphospho N-acetyl-glucosamine ⇌ UDP + N-Acetyl-beta-D-mannosaminyl-1,4-N-acetyl-D- glucosaminyldiphosphoundecaprenol  (cytosol)

acetyl-CoA fermentation to butanoate II
1. (S)-3-Hydroxybutanoyl-CoA:NADP+ oxidoreductase (rxn03861), EC 1.1.1.157
   NADPH + H+ + Acetoacetyl-CoA → NADP + 3-Hydroxybutanoyl-CoA  (cytosol)

Butirosin and neomycin biosynthesis
1. FMNH2:NAD+ oxidoreductase (rxn03974), EC 1.5.1.29
   NADH + FMN + H+ → NAD + FMNH2  (cytosol)
2. FMNH2:NADP+ oxidoreductase (rxn03975), EC 1.5.1.29
   NADPH + FMN + H+ → NADP + FMNH2  (cytosol)

Monoterpenoid biosynthesis
1. (+)-trans-carveol: NAD+ oxidoreductase (rxn04134), EC 1.1.1.275
   NAD + (+)-trans-Carveol ⇌ NADH + H+ + Carvol  (cytosol)

Limonene and pinene degradation
1. Aldehyde:NAD+ oxidoreductase (rxn04234), EC 1.2.1.3
   H2O + NAD + Perillaldehyde → NADH + 2 H+ + Perillic acid  (cytosol)
2. 4-isopropenyl-7-methyloxepan-2-one lactonohydrolase (rxn14136), EC 3.1.1.83
   H2O + (4S,7R)-4-Isopropenyl-7-methyl-2-oxo-oxepanone → (3S)-6-Hydroxy-3-isopropenyl-heptanoate  (cytosol)

Biosynthesis of ansamycins
1. sedoheptulose-7-phosphate:D-glyceraldehyde-3-phosphate (rxn04443), EC 2.2.1.1
   ribose-5-phosphate + Aminofructose 6-phosphate → Sedoheptulose7-phosphate + Iminoerythrose 4-phosphate  (cytosol)

Biosynthesis of vancomycin group antibiotics
1. rxn04476
   S-Adenosyl-L-methionine + dTDP-3-amino-2,3,6-trideoxy-D-threo-hexopyranos-4-ulose → S-Adenosyl-homocysteine + H+ + dTDP-3-amino-2,3,6-trideoxy-C-methyl-D-erythro-hexopyranos-4-ulose  (cytosol)
2. rxn04482
   FMN + (S)-4-Hydroxymandelate → FMNH2 + 4-Hydroxybenzoylformate  (cytosol)

Naphthalene degradation
1. alcohol:NAD+ oxidoreductase (rxn04726), EC 1.1.1.1
   NADH + H+ + 1-Naphthaldehyde → NAD + 1-Naphthalenemethanol  (cytosol)
2. alcohol:NAD+ oxidoreductase (rxn04736), EC 1.1.1.1
   NADH + H+ + 2-Naphthaldehyde → NAD + (2-Naphthyl)methanol  (cytosol)

Metabolism of xenobiotics by cytochrome P450
1. 1,2-Dihydronaphthalene-1,2-diol dehydrogenase (rxn04822), EC 1.3.1.20
   NADP + 1,2-Dihydronaphthalene-1,2-diol → NADPH + H+ + 1,2-Naphthalenediol  (cytosol)

adenosylcobalamin biosynthesis II (aerobic)
1. S-adenosyl-L-methionine:precorrin-1 C-methyltransferase (rxn05006), EC 2.1.1.107
   S-Adenosyl-homocysteine + H+ + Precorrin 2 → S-Adenosyl-L-methionine + Precorrin 1  (cytosol)
2. S-adenosyl-L-methionine:uroporphyrinogen-III C-methyltransferase (rxn05005), EC 2.1.1.107
   S-Adenosyl-homocysteine + H+ + Precorrin 1 → S-Adenosyl-L-methionine + UroporphyrinogenIII  (cytosol)

long-chain fatty acid activation
1. fatty-acid--CoA ligase (tetradecanoate) (rxn05736), EC 6.2.1.3
   ATP + CoA + H+ + Myristic acid → PPi + AMP + Myristoyl-CoA  (cytosol)

N-Glycan biosynthesis
1. GDPmannose:dolichyl-phosphate O-beta-D-mannosyltransferase (rxn05918), EC 2.4.1.83
   GDP-mannose + Dolichyl phosphate ⇌ GDP + Dolichyl phosphate D-mannose  (cytosol)

S-adenosyl-L-methionine cycle I
1. S-(5-deoxy-D-ribos-5-yl)-L-homocysteine homocysteine-lyase (rxn05958), EC 4.4.1.21
   S-Ribosylhomocysteine → Homocysteine + 4-5-dihydroxy-2-3-pentanedione  (cytosol)

Glycosphingolipid biosynthesis - ganglio series
1. N-Acetyl-D-galactosaminyl-(N-acetylneuraminyl)-D-galactosyl-D- (rxn06737), EC 3.2.1.52
   H2O + GM2 → N-Acetyl-D-chondrosamine + GM3  (cytosol)

Penicillin and cephalosporin biosynthesis
1. Penicillin hydrolase (rxn07099), EC 3.5.2.6
   H2O + Penam → H+ + Penicilloic acid  (cytosol)

Steroid biosynthesis
1. rxn07325, EC 1.1.1.170
   NADP + 4alpha-Methylzymosterol-4-carboxylate ⇌ NADPH + CO2 + 3-Keto-4-methylzymosterol  (cytosol)

UREA CYCLE
1. rxn07456, EC 6.3.5.5
   2 ATP + NH3 + H2CO3 → 2 ADP + Phosphate + H+ + Carbamoylphosphate  (cytosol)

vancomycin resistance I
1. D-Ala-D-Ala dipeptidase (rxn07466), EC 3.4.13.22, 3.4.17.14
   H2O + Ala-Ala ⇌ 2 D-Alanine  (cytosol)

Biosynthesis of unsaturated fatty acids
1. rxn07573, EC 1.1.1.-
   NADPH + H+ + 3-Oxostearoyl-CoA → NADP + 3-Hydroxystearoyl-CoA  (cytosol)

superpathway of cytosolic glycolysis (plants), pyruvate dehydrogenase and TCA cycle
1. 2-Oxogluterate dehydrogenase (rxn08094), EC 1.2.4.2, 1.8.1.4, 2.3.1.61
   NAD + CoA + 2-Oxoglutarate → NADH + CO2 + Succinyl-CoA  (cytosol)

superpathway of fatty acid biosynthesis II (plant)
1. enoyl-[acyl-carrier-protein] reductase (NADH) (n-C16:0) (rxn08392), EC 1.3.1.9
   NADH + H+ + (2E)-Hexadecenoyl-[acp] → NAD + Palmitoyl-ACP  (cytosol)

superpathway of branched chain amino acid biosynthesis
1. ketol-acid reductoisomerase (2-Acetolactate) (rxn08764), EC 1.1.1.86
   NADPH + H+ + 2-Aceto-2-hydroxybutanoate → NADP + 2,3-Dihydroxy-3-methylvalerate  (cytosol)

superpathway of phospholipid biosynthesis I (bacteria)
1. stearoyl-glycerol-3-phosphate O-acyltransferase (rxn10204), EC 2.3.1.15
   Glycerol-3-phosphate + strcoa → CoA + 1-octadecanoyl-sn-glycerol 3-phosphate  (cytosol)

Flavone and flavonol biosynthesis
1. beta-D-glucuronoside glucuronosohydrolase (rxn11513), EC 3.2.1.31
   H2O + Luteolin 7-O-[beta-D-glucuronosyl-(1->2)-beta-D-glucuronide]-4'-O-beta-D- glucuronide → Glucuronate + Luteolin 7-O-beta-D-diglucuronide  (cytosol)

sulfide oxidation III (persulfide dioxygenase)
1. S-sulfanylglutathione:oxygen oxidoreductase (rxn14050), EC 1.13.11.18
   H2O + O2 + S-Sulfanylglutathione → GSH + Sulfite  (cytosol)

ketogluconate metabolism
1. 2-dehydro-L-idonate:NADP+ 5-oxidoreductase (rxn14063), EC 1.1.1.274
   NADP + L-Sorbosonate ⇌ NADPH + H+ + 2,5-diketo-D-gluconate  (cytosol)

ATP biosynthesis
1. ATP synthase (four protons for one ATP) (periplasm) (rxn08173), EC 3.6.3.14, 7.1.2.2
   ADP [cytosol] + Phosphate [cytosol] + 4 H+ [extracellularC] → H2O [cytosol] + ATP [cytosol] + 3 H+ [cytosol]

L-leucine degradation I
1. 4-Methyl-2-oxopentanoate:NAD+ oxidoreductase (rxn01207_1), EC 1.2.1.25
   ADP + Phosphate + Isovaleryl-CoA → ATP + CoA + Isovaleric acid  (cytosol)